Organism: Microbacterium proteolyticum. Proteins placed by automatic annotation (unreviewed entries).

Sub-pathway: (S)-tetrahydrodipicolinate from L-aspartate
Step 1 of 4: aspartate kinase (EC 2.7.2.4). Genes: FHS07_002761 (A0A7W5CJX6)
  L-aspartate + ATP = 4-phospho-L-aspartate + ADP [RHEA:23776]
Step 2 of 4: aspartate-semialdehyde dehydrogenase (EC 1.2.1.11). Genes: asd (FHS07_002760, A0A7W5GH88)
  L-aspartate 4-semialdehyde + phosphate + NADP(+) = 4-phospho-L-aspartate + NADPH + H(+) [RHEA:24284]
Step 3 of 4: 4-hydroxy-tetrahydrodipicolinate synthase (EC 4.3.3.7). Genes: dapA (FHS07_000203, A0A7W5GDJ2)
  L-aspartate 4-semialdehyde + pyruvate = (2S,4S)-4-hydroxy-2,3,4,5-tetrahydrodipicolinate + H2O + H(+) [RHEA:34171]

Sub-pathway: LL-2,6-diaminopimelate from (S)-tetrahydrodipicolinate (succinylase route)
Step 1 of 3: 2,3,4,5-tetrahydropyridine-2,6-dicarboxylate N-succinyltransferase (EC 2.3.1.117). Genes: dapD (FHS07_002359, A0A7W5GGJ1)
  (S)-2,3,4,5-tetrahydrodipicolinate + succinyl-CoA + H2O = (S)-2-succinylamino-6-oxoheptanedioate + CoA [RHEA:17325]

Sub-pathway: DL-2,6-diaminopimelate from LL-2,6-diaminopimelate
Step 1 of 1: diaminopimelate epimerase (EC 5.1.1.7). Genes: dapF (FHS07_000190, A0A7W5GE12)
  (2S,6S)-2,6-diaminopimelate = meso-2,6-diaminopimelate [RHEA:15393]

Sub-pathway: L-lysine from DL-2,6-diaminopimelate
Step 1 of 1: diaminopimelate decarboxylase (EC 4.1.1.20). Genes: lysA (FHS07_000307, A0A7W5GEL4)
  meso-2,6-diaminopimelate + H(+) = L-lysine + CO2 [RHEA:15101]

Pathway: L-lysine biosynthesis via DAP pathway (amino-acid biosynthesis) in Microbacterium proteolyticum.
